Organism: Solidesulfovibrio carbinoliphilus subsp. oakridgensis. Proteins placed by automatic annotation (unreviewed entries).

Sub-pathway: D-glycero-alpha-D-manno-heptose 7-phosphate and D-glycero-beta-D-manno-heptose 7-phosphate from sedoheptulose 7-phosphate
Step 1 of 1: D-sedoheptulose-7-phosphate isomerase (EC 5.3.1.28). Genes: gmhA (DFW101_1387, G7Q7T7)
  2 D-sedoheptulose 7-phosphate = D-glycero-alpha-D-manno-heptose 7-phosphate + D-glycero-beta-D-manno-heptose 7-phosphate [RHEA:27489]

Pathway: D-glycero-D-manno-heptose 7-phosphate biosynthesis (carbohydrate biosynthesis) in Solidesulfovibrio carbinoliphilus subsp. oakridgensis.
